# Candidatus Liberibacter asiaticus GZQL4

Carbohydrate-active enzymes of this genome, by CAZy family (locus or protein name [GenBank protein]).
Taxonomy ID: 34021
Lineage: cellular organisms; Bacteria; Pseudomonadati; Pseudomonadota; Alphaproteobacteria; Hyphomicrobiales; Rhizobiaceae; Liberibacter
Glycoside Hydrolases (GH) in 5 proteins; GlycosylTransferases (GT) in 8 proteins; Carbohydrate Esterases (CE) in 1 proteins

GH3 (1): P7T06_04770 (fragment) [WGV38703.1]
GH24 (3): P7T06_04700 (fragment) [WGV38690.1]; P7T06_04690 [WGV38688.1]; P7T06_04695 (fragment) [WGV38689.1]
GH103 (1): P7T06_00890 [WGV38961.1]
GT2+GT2 (1): P7T06_03980 [WGV38563.1]
GT4 (1): P7T06_01555 [WGV39082.1]
GT19 (1): P7T06_02175 (LpxB) [WGV39188.1]
GT25 (1): P7T06_04990 [WGV38744.1]
GT28 (1): P7T06_04910 (MurG) [WGV38729.1]
GT30 (1): P7T06_01360 [WGV39046.1]
GT51 (1): P7T06_02275 [WGV39279.1]
GT119 (1): P7T06_04915 [WGV38730.1]
CE11 (1): P7T06_05270 (LpxC) [WGV38796.1]